Regulon: Achn284751 targets (part 5 of 5)
Species: Actinidia chinensis
Database: PlantRegMap
Method: promoter scan with the factor's binding motif, no further support

Genes with the motif in their promoter, continued:
Achn048091, Achn255921, Achn001041, Achn220871, Achn180031, Achn102681, Achn236771, Achn189951, Achn022491, Achn246681, Achn290421, Achn349691, Achn234351, Achn001251, Achn339061, Achn146731, Achn112871, Achn139421, Achn027861, Achn079081, Achn229501, Achn190271, Achn343441, Achn285061, Achn103531,
Achn169371, Achn163121, Achn301501, Achn005671, Achn252791, Achn268381, Achn389431, Achn122041, Achn172161, Achn079721, Achn097361, Achn105711, Achn236331, Achn072651, Achn261211, Achn048881, Achn273771, Achn178591, Achn322821, Achn142571, Achn291601, Achn051771, Achn117871, Achn305041, Achn308731,
Achn159401, Achn320001, Achn363251, Achn207941, Achn326311, Achn094191, Achn132321, Achn098731, Achn036431, Achn106891, Achn162801, Achn139891, Achn115071, Achn384971, Achn188881, Achn138611, Achn092671, Achn265721, Achn288001, Achn357501, Achn330721, Achn294501, Achn308961, Achn059341, Achn138761,
Achn363331, Achn206781, Achn057671, Achn042211, Achn338291, Achn099341, Achn250871, Achn074951, Achn335831, Achn196101, Achn365781, Achn229891, Achn390581, Achn287721, Achn119031, Achn286561, Achn345451, Achn001151, Achn282071, Achn303031, Achn002481, Achn003271, Achn029941, Achn212231, Achn043371,
Achn033411, Achn366291, Achn370211, Achn092391, Achn051781, Achn057471, Achn125581, Achn289131, Achn355081, Achn000331, Achn350261, Achn198261, Achn154951, Achn240481, Achn138901, Achn159141, Achn366141, Achn023011, Achn322351, Achn204081, Achn219131, Achn315451, Achn160831, Achn223621, Achn254511,
Achn317361, Achn365811, Achn062861, Achn018281, Achn082591, Achn176751, Achn390131, Achn057661, Achn338491, Achn008981, Achn033451, Achn336181, Achn310431, Achn329931, Achn027151, Achn383501, Achn293441, Achn386651, Achn007271, Achn029471, Achn377191, Achn381351, Achn184061, Achn072571, Achn321701,
Achn036741, Achn142581, Achn003641, Achn315191, Achn185061, Achn238351, Achn182021, Achn082141, Achn172881, Achn240021, Achn275311, Achn090861, Achn002151, Achn359711, Achn232431, Achn144941, Achn317631, Achn231591, Achn332721, Achn374391, Achn217481, Achn160721, Achn061651, Achn291031, Achn142061,
Achn192971, Achn267091, Achn262331, Achn030801, Achn319211, Achn103551, Achn064551, Achn364361, Achn223361, Achn313761, Achn125621, Achn284021, Achn094171, Achn298011, Achn087881, Achn210181, Achn137131, Achn322841, Achn099221, Achn326271, Achn121981, Achn141741, Achn216601, Achn186761, Achn237491,
Achn297871, Achn067591, Achn052011, Achn019551, Achn249701, Achn082881, Achn161671, Achn147691, Achn080121, Achn221171, Achn140331, Achn163281, Achn113231, Achn091141, Achn060711, Achn132431, Achn308221, Achn054951, Achn148541, Achn383811, Achn019441, Achn146041, Achn330091, Achn344311, Achn081701,
Achn263071, Achn126761, Achn203801, Achn108981, Achn286951, Achn286821, Achn265131, Achn163351, Achn179071, Achn025671, Achn263221, Achn317281, Achn125961, Achn378081, Achn384371, Achn266991, Achn162601, Achn070751, Achn086261, Achn212201, Achn204691, Achn338691, Achn080511, Achn343321, Achn178651,
Achn102901, Achn063891, Achn224801, Achn383111, Achn377431, Achn264941, Achn329011, Achn380361, Achn022361, Achn068161, Achn126721, Achn041091, Achn000581, Achn348151, Achn010761, Achn236491, Achn225181, Achn291531, Achn371191, Achn101231, Achn128211, Achn384241, Achn268551, Achn128481, Achn285941,
Achn043771, Achn344551, Achn390241, Achn222451, Achn350291, Achn379971, Achn102181, Achn122031, Achn215611, Achn347521, Achn034501, Achn167041, Achn193931, Achn060291, Achn312441, Achn135021, Achn042941, Achn076441, Achn299961, Achn144661, Achn110881, Achn293681, Achn231071, Achn204481, Achn033401,
Achn342151, Achn386401, Achn259881, Achn037971, Achn140811, Achn361371, Achn025161, Achn289891, Achn195761, Achn349061, Achn153431, Achn294721, Achn207401, Achn281211, Achn318381, Achn211601, Achn069671, Achn017321, Achn073291, Achn081361, Achn237081, Achn316701, Achn030491, Achn062781, Achn136211,
Achn302221, Achn146621, Achn297271, Achn066311, Achn278581, Achn035231, Achn097241, Achn090761, Achn226481, Achn064261, Achn091931, Achn289491, Achn380921, Achn081091, Achn158181, Achn233021, Achn363581, Achn215581, Achn370271, Achn236181, Achn233161, Achn373831, Achn278801, Achn163531, Achn338781,
Achn325251, Achn229721, Achn359841, Achn189851, Achn050181, Achn203451, Achn368061, Achn056901, Achn021421, Achn365601, Achn137921, Achn288841, Achn224651, Achn167921, Achn318831, Achn287571, Achn330881, Achn071091, Achn049701, Achn242661, Achn220751, Achn305411, Achn344561, Achn006451, Achn090721,
Achn004051, Achn322211, Achn146381, Achn299201, Achn379851, Achn138121, Achn301051, Achn184511, Achn117611, Achn228861, Achn086541, Achn343081, Achn003371, Achn355331, Achn292561, Achn377711, Achn035051, Achn263481, Achn147661, Achn257181, Achn207781, Achn206691, Achn201031, Achn190231, Achn104811,
Achn209971, Achn194761, Achn131901, Achn050781, Achn152801, Achn240941, Achn389601, Achn266531, Achn053551, Achn387721, Achn217461, Achn376121, Achn198611, Achn042791, Achn364411, Achn143701, Achn005861, Achn002331, Achn027211, Achn364871, Achn300301, Achn156281, Achn204491, Achn123541, Achn026101,
Achn383131, Achn389641, Achn380371, Achn101081, Achn224201, Achn164321, Achn052711, Achn294741, Achn072301, Achn185461, Achn132281, Achn385301, Achn249971, Achn142801, Achn305811, Achn234651, Achn383971, Achn287631, Achn352361, Achn054161, Achn377581, Achn329491, Achn199791, Achn176661, Achn072711,
Achn070151, Achn328911, Achn358831, Achn334071, Achn052921, Achn222571, Achn008811, Achn308511, Achn125931, Achn048871, Achn076151, Achn095601, Achn186011, Achn102381, Achn368541, Achn009931, Achn190641, Achn206541, Achn074691, Achn193291, Achn219101, Achn176611, Achn369691, Achn184431, Achn379661,
Achn224711, Achn233621, Achn111501, Achn180251, Achn162651, Achn224051, Achn324471, Achn325761, Achn048651, Achn052431, Achn074461, Achn385231, Achn386631, Achn230131, Achn003381, Achn154041, Achn078681, Achn199941, Achn071281, Achn098231, Achn294791, Achn268271, Achn303351, Achn351561, Achn238331,
Achn119561, Achn386051, Achn254611, Achn198951, Achn155451, Achn191831, Achn003021, Achn064671, Achn342491, Achn370531, Achn180401, Achn360451, Achn058121, Achn223921, Achn020701, Achn070941, Achn133951, Achn104111, Achn385291, Achn065401, Achn181211, Achn049831, Achn264871, Achn150691, Achn367241,
Achn213361, Achn260371, Achn273761, Achn069051, Achn341711, Achn104651, Achn125041, Achn147131, Achn076961, Achn325991, Achn207551, Achn070231, Achn152041, Achn043171, Achn051151, Achn318231, Achn334851, Achn173961, Achn106721, Achn334631, Achn377771, Achn181231, Achn200551, Achn269221, Achn109941,
Achn092051, Achn200561, Achn105111, Achn302281, Achn280501, Achn290631, Achn066011, Achn170351, Achn153051, Achn167991, Achn174551, Achn380631, Achn016731, Achn378591, Achn047031, Achn251691, Achn210101, Achn328291, Achn052631, Achn200511, Achn315481, Achn261261, Achn181321, Achn089201, Achn342061,
Achn129731, Achn199871, Achn390411, Achn091951, Achn014661, Achn180111, Achn215991, Achn282691, Achn365561, Achn123781, Achn042761, Achn259571, Achn041981, Achn212181, Achn120151, Achn191601, Achn283341, Achn177031, Achn067321, Achn293991, Achn094211, Achn142211, Achn318201, Achn062451, Achn122771,
Achn390151, Achn203551, Achn299771, Achn351491, Achn128751, Achn065891, Achn303081, Achn274601, Achn353961, Achn078661, Achn158471, Achn313181, Achn131611, Achn321141, Achn318011, Achn211221, Achn126531, Achn271641, Achn114831, Achn157871, Achn104151, Achn116191, Achn371131, Achn296751, Achn333441,
Achn322911, Achn273701, Achn370081, Achn138921, Achn337301, Achn338761, Achn365031, Achn359321, Achn193441, Achn314211, Achn249021, Achn229851, Achn074631, Achn369331, Achn182611, Achn216221, Achn223741, Achn122561, Achn359291, Achn348121, Achn228201, Achn272521, Achn016651, Achn324251, Achn136421,
Achn161051, Achn173851, Achn083171, Achn278451, Achn157961, Achn309461, Achn236851, Achn087121, Achn252221, Achn133341, Achn001461, Achn293481, Achn238961, Achn257541, Achn005381, Achn383331, Achn265171, Achn363451, Achn122361, Achn069991, Achn272271, Achn118251, Achn077711, Achn180381, Achn174591,
Achn174771, Achn095831, Achn011261, Achn113201, Achn014121, Achn042041, Achn194371, Achn051711, Achn137361, Achn133521, Achn063921, Achn175641, Achn309111, Achn021501, Achn313751, Achn086461, Achn356811, Achn194511, Achn134651, Achn234641, Achn238771, Achn303301, Achn221751, Achn162661, Achn106781,
Achn211761, Achn171231, Achn136811, Achn352441, Achn328231, Achn116091, Achn143651, Achn202351, Achn357691, Achn186291, Achn047601, Achn001471, Achn104621, Achn257341, Achn085961, Achn045411, Achn269321, Achn181491, Achn017981, Achn323421, Achn236261, Achn264571, Achn199721, Achn220291, Achn041621,
Achn171551, Achn047401, Achn087951, Achn034071, Achn024431, Achn304031, Achn091511, Achn310801, Achn146811, Achn256581, Achn189401, Achn138721, Achn139761, Achn326611, Achn374011, Achn192291, Achn343791, Achn363511, Achn150051, Achn023471, Achn177391, Achn108201, Achn108551, Achn171441, Achn143691,
Achn291121, Achn266931, Achn289861, Achn365211, Achn332681, Achn188111, Achn242121, Achn370961, Achn226771, Achn085381, Achn317331, Achn096411, Achn174831, Achn129281, Achn343061, Achn265021, Achn171501, Achn248161, Achn294441, Achn052591, Achn251581, Achn084671, Achn141521, Achn283961, Achn120701,
Achn312131, Achn178011, Achn147321, Achn280981, Achn129591, Achn207101, Achn231931, Achn329461, Achn107451, Achn331481, Achn262371, Achn256841, Achn366021, Achn152521, Achn053911, Achn067191, Achn232761, Achn254061, Achn198231, Achn037771, Achn128271, Achn068021, Achn167511, Achn061291, Achn060741,
Achn049991, Achn295981, Achn375501, Achn009911, Achn234991, Achn113931, Achn147891, Achn143541, Achn071571, Achn164191, Achn154931, Achn184771, Achn000021, Achn318921, Achn042681, Achn099581, Achn263401, Achn077091, Achn211341, Achn066881, Achn202081, Achn033601, Achn161841, Achn146681, Achn097231,
Achn344541, Achn202021, Achn024441, Achn052291, Achn002981, Achn157281, Achn276201, Achn271451, Achn144451, Achn036641, Achn102401, Achn222471, Achn249531, Achn060121, Achn318871, Achn136571, Achn300541, Achn382691, Achn019511, Achn379911, Achn169711, Achn276901, Achn116881, Achn122681, Achn141441,
Achn026821, Achn374071, Achn065341, Achn228491, Achn015241, Achn086021, Achn031531, Achn043351, Achn147941, Achn200281, Achn278521, Achn162551, Achn235341, Achn241021, Achn225751, Achn246561, Achn099201, Achn278631, Achn011701, Achn347061, Achn269141, Achn176451, Achn006571, Achn147751, Achn203151,
Achn365451, Achn005331, Achn060141, Achn303871, Achn089371, Achn387791, Achn385601, Achn231551, Achn109861, Achn094371, Achn083141, Achn160711, Achn070181, Achn171691, Achn024961, Achn238671, Achn147141, Achn370801, Achn286891, Achn365231, Achn215271, Achn055921, Achn107701, Achn058911, Achn005351,
Achn305531, Achn071381, Achn146701, Achn360841, Achn205681, Achn275691, Achn074751, Achn253131, Achn345481, Achn188121, Achn074221, Achn098461, Achn350591, Achn149161, Achn114631, Achn259221, Achn386821, Achn158291, Achn312341, Achn365051, Achn177171, Achn091461, Achn174571, Achn155931, Achn073521,
Achn350541, Achn247381, Achn151791, Achn120621, Achn344991, Achn130261, Achn306961, Achn220641, Achn234011, Achn333361, Achn026061, Achn076251, Achn062081, Achn165401, Achn312241, Achn133391, Achn346211, Achn027201, Achn011861, Achn130391, Achn119701, Achn323211, Achn279741, Achn104271, Achn122851,
Achn380111, Achn053221, Achn281481, Achn107881, Achn133821, Achn003521, Achn304941, Achn166621, Achn261671, Achn127691, Achn356041, Achn304451, Achn289701, Achn136611, Achn023661, Achn220401, Achn327601, Achn132441, Achn022881, Achn357601, Achn224851, Achn032511, Achn160161, Achn007631, Achn358091,
Achn215541, Achn280191, Achn324371, Achn005171, Achn051381, Achn163501, Achn143511, Achn321111, Achn078031, Achn331841, Achn176801, Achn170151, Achn361081, Achn172821, Achn149451, Achn383351, Achn261881, Achn326211, Achn156511, Achn031321, Achn350221, Achn066871, Achn104561, Achn165921, Achn111631,
Achn235101, Achn136961, Achn215041, Achn295201, Achn305651, Achn246911, Achn012171, Achn230181, Achn271361, Achn068681, Achn122751, Achn220441, Achn269501, Achn114901, Achn171061, Achn115651, Achn185001, Achn387291, Achn355061, Achn355991, Achn091681, Achn377731, Achn269281, Achn119601, Achn061181,
Achn356101, Achn236901, Achn148821, Achn234291, Achn262641, Achn171611, Achn141501, Achn180221, Achn389081, Achn204701, Achn241881, Achn311111, Achn047311, Achn276101, Achn236101, Achn175311, Achn328981, Achn111271, Achn095321, Achn222641, Achn072311, Achn109791, Achn037041, Achn157821, Achn153001,
Achn094401, Achn153631, Achn378731, Achn308091, Achn274591, Achn264921, Achn020441, Achn315131, Achn228481, Achn148081, Achn169421, Achn105691, Achn108941, Achn381531, Achn087961, Achn041791, Achn188791, Achn309991, Achn360191, Achn108341, Achn198701, Achn168391, Achn383081, Achn264581, Achn158191,
Achn107031, Achn119981, Achn253061, Achn257251, Achn160011, Achn144761, Achn158511, Achn193251, Achn155751, Achn321951, Achn011571, Achn098621, Achn152511, Achn140291, Achn134291, Achn255561, Achn067631, Achn257851, Achn310151, Achn073561, Achn021511, Achn297761, Achn073901, Achn019831, Achn344321,
Achn204271, Achn321861, Achn360521, Achn113841, Achn111971, Achn007991, Achn091231, Achn322981, Achn249231, Achn263951, Achn377591, Achn209461, Achn085691, Achn357741, Achn242141, Achn339951, Achn124271, Achn365791, Achn161991, Achn217771, Achn346341, Achn133961, Achn298441, Achn014961, Achn347941,
Achn138471, Achn291011, Achn149431, Achn052861, Achn331921, Achn159421, Achn235111, Achn226271, Achn061511, Achn159441, Achn212331, Achn102351, Achn294941, Achn158371, Achn020821, Achn364441, Achn311731, Achn002301, Achn361701, Achn132291, Achn034431, Achn320961, Achn169361, Achn113991, Achn147431,
Achn093211, Achn103831, Achn275601, Achn105591, Achn361041, Achn385711, Achn069211, Achn125001, Achn374741, Achn165811, Achn244031, Achn328781, Achn204501, Achn078381, Achn049201, Achn369371, Achn367381, Achn113241, Achn045861, Achn338391, Achn120901, Achn272101, Achn353061, Achn343621, Achn215911,
Achn219891, Achn124161, Achn197061, Achn144621, Achn107321, Achn120671, Achn164021, Achn176711, Achn053301, Achn061241, Achn388721, Achn092221, Achn013841, Achn225001, Achn181981, Achn027761, Achn176301, Achn227891, Achn343041, Achn388761, Achn273391, Achn317761, Achn226561, Achn385901, Achn218551,
Achn124521, Achn224061, Achn049291, Achn255951, Achn110751, Achn252801, Achn039771, Achn077111, Achn330661, Achn354581, Achn152261, Achn115531, Achn100811, Achn167971, Achn388991, Achn116591, Achn373681, Achn093241, Achn248641, Achn348491, Achn382831, Achn139021, Achn385691, Achn182961, Achn241521,
Achn276981, Achn050631, Achn056501, Achn131871, Achn259161, Achn337941, Achn224111, Achn351101, Achn300161, Achn171221, Achn001311, Achn090061, Achn189811, Achn139991, Achn089471, Achn225391, Achn004721, Achn381851, Achn195631, Achn200531, Achn068441, Achn300871, Achn385771, Achn089391, Achn189341,
Achn119291, Achn149031, Achn017271, Achn265981, Achn055821, Achn049371, Achn022691, Achn249121, Achn066211, Achn233271, Achn200101, Achn107801, Achn262911, Achn375531, Achn014021, Achn230221, Achn028671, Achn381551, Achn343931, Achn005811, Achn319601, Achn096121, Achn047001, Achn213041, Achn119381,
Achn343201, Achn122901, Achn108451, Achn224401, Achn013301, Achn319231, Achn034831, Achn249551, Achn370991, Achn060391, Achn256691, Achn033101, Achn085541, Achn328611, Achn215621, Achn349551, Achn358491, Achn340571, Achn134981, Achn301921, Achn078651, Achn056371, Achn036191, Achn004231, Achn164391,
Achn332101, Achn270211, Achn390921, Achn005971, Achn057521, Achn265161, Achn197281, Achn344741, Achn135131, Achn349271, Achn156321, Achn186491, Achn228511, Achn086071, Achn286771, Achn131421, Achn133311, Achn179291, Achn074801, Achn378101, Achn094531, Achn341621, Achn181161, Achn084161, Achn218371,
Achn149701, Achn000761, Achn218071, Achn060341, Achn326231, Achn304341, Achn016841, Achn070781, Achn257491, Achn254001, Achn274111, Achn170081, Achn290581, Achn001611, Achn063021, Achn216061, Achn134311, Achn133611, Achn347121, Achn014881, Achn110181, Achn156981, Achn066481, Achn041651, Achn326441,
Achn226511, Achn015631, Achn278691, Achn307141, Achn019061, Achn035521, Achn254241, Achn210931, Achn067431, Achn306551, Achn315391, Achn170361, Achn191281, Achn161811, Achn108241, Achn029831, Achn151351, Achn389851, Achn061021, Achn383201, Achn324591, Achn214761, Achn214551, Achn158691, Achn297251,
Achn011331, Achn243911, Achn150431, Achn294641, Achn233741, Achn383161, Achn219051, Achn085521, Achn212761, Achn139981, Achn250901, Achn313971, Achn346531, Achn050031, Achn003031, Achn127771, Achn017441, Achn044061, Achn255161, Achn030471, Achn066321, Achn112151, Achn361551, Achn339611, Achn271831,
Achn100911, Achn241641, Achn265001, Achn072221, Achn387691, Achn349881, Achn289971, Achn222941, Achn296741, Achn075491, Achn290491, Achn077991, Achn114071, Achn099211, Achn181961, Achn165171, Achn115101, Achn258991, Achn376911, Achn195991, Achn263181, Achn013331, Achn296281, Achn322561, Achn331761,
Achn219871, Achn043131, Achn040671, Achn308101, Achn231531, Achn321001, Achn322871, Achn047661, Achn355461, Achn352341, Achn290751, Achn009331, Achn215951, Achn132221, Achn092241, Achn072471, Achn034221, Achn071691, Achn092841, Achn100701, Achn378541, Achn104581, Achn225071, Achn226611, Achn148721,
Achn040391, Achn056741, Achn038721, Achn327081, Achn053691, Achn193451, Achn155771, Achn344621, Achn143781, Achn013201, Achn158441, Achn188271, Achn281571, Achn142101, Achn018201, Achn165291, Achn148161, Achn056341, Achn030831, Achn284691, Achn352401, Achn205451, Achn112291, Achn099131, Achn115191,
Achn312401, Achn140741, Achn229331, Achn070651, Achn084721, Achn120051, Achn285931, Achn309721, Achn046521, Achn378501, Achn331361, Achn015211, Achn065021, Achn294851, Achn290191, Achn253391, Achn216621, Achn188231, Achn323921, Achn245331, Achn358711, Achn029221, Achn369531, Achn365661, Achn064301,
Achn344901, Achn329321, Achn004281, Achn307911, Achn166511, Achn237351, Achn089221, Achn098011, Achn310531, Achn256351, Achn117911, Achn039131, Achn310511, Achn012881, Achn092691, Achn081481, Achn228741, Achn104471, Achn296971, Achn100641, Achn165281, Achn300601, Achn328041, Achn360041, Achn287801,
Achn346811, Achn189151, Achn100831, Achn319891, Achn334741, Achn092311, Achn361931, Achn198641, Achn280081, Achn312271, Achn261681, Achn236931, Achn109081, Achn163771, Achn165731, Achn149991, Achn158231, Achn289631, Achn027561, Achn049781, Achn023381, Achn297991, Achn072161, Achn263661, Achn302961,
Achn090201, Achn337991, Achn058421, Achn050971, Achn082191, Achn004331, Achn355701, Achn300101, Achn029961, Achn221661, Achn299151, Achn296921, Achn180831, Achn317641, Achn293391, Achn174641, Achn060041, Achn138871, Achn237421, Achn373661, Achn253341, Achn317351, Achn363441, Achn047981, Achn079481,
Achn133621, Achn123581, Achn391021, Achn212141, Achn136871, Achn051011, Achn055661, Achn157621, Achn385071, Achn259631, Achn261521, Achn299921, Achn014691, Achn129941, Achn092861, Achn357701, Achn238941, Achn284801, Achn070221, Achn103061, Achn318821, Achn039671, Achn174091, Achn080921, Achn293601,
Achn020481, Achn371901, Achn373791, Achn223831, Achn301321, Achn041061, Achn017341, Achn268291, Achn071511, Achn189961, Achn041391, Achn367601, Achn338141, Achn351301, Achn297461, Achn048461, Achn238091, Achn107051, Achn134101, Achn170671, Achn033221, Achn363111, Achn113001, Achn379681, Achn311701,
Achn204121, Achn027141, Achn325281, Achn382951, Achn160451, Achn080721, Achn372221, Achn296491, Achn191011, Achn060771, Achn182721, Achn335891, Achn206901, Achn132061, Achn068291, Achn123921, Achn277961, Achn083321, Achn036841, Achn327781, Achn310111, Achn293521, Achn146841, Achn073851, Achn182011,
Achn119181, Achn322811, Achn280691, Achn336631, Achn197301, Achn164401, Achn312681, Achn363881, Achn128811, Achn073951, Achn306141, Achn044201, Achn106221, Achn274241, Achn026461, Achn284091, Achn133781, Achn326481, Achn042951, Achn361661, Achn263111, Achn040931, Achn137571, Achn129331, Achn246971,
Achn064801, Achn347111, Achn087711, Achn259681, Achn164661, Achn286111, Achn246121, Achn130081, Achn218251, Achn248321, Achn184581, Achn083811, Achn318981, Achn372451, Achn047291, Achn260131, Achn235871, Achn135511, Achn272091, Achn249581, Achn143831, Achn296231, Achn278591, Achn161441, Achn132471,
Achn105401, Achn102331, Achn201971, Achn326411, Achn202311, Achn291281, Achn132121, Achn152831, Achn149591, Achn146071, Achn310541, Achn341161, Achn150541, Achn125181, Achn376331, Achn291221, Achn217991, Achn004431, Achn339011, Achn129821, Achn053431, Achn188061, Achn210801, Achn161371, Achn165741,
Achn381711, Achn327221, Achn147211, Achn185161, Achn043801, Achn059801, Achn266291, Achn088631, Achn370221, Achn053171, Achn186171, Achn030401, Achn025501, Achn003431, Achn282131, Achn074081, Achn071041, Achn071081, Achn093541, Achn164781, Achn376491, Achn186081, Achn136661, Achn379091, Achn079201,
Achn291311, Achn326371, Achn291901, Achn362701, Achn000961, Achn386641, Achn304271, Achn221261, Achn168771, Achn188711, Achn380011, Achn306161, Achn332321, Achn084041, Achn108541, Achn086131, Achn019051, Achn250941, Achn097601, Achn209341, Achn045181, Achn241141, Achn327311, Achn224271, Achn056791,
Achn011991, Achn215391, Achn012411, Achn333401, Achn153971, Achn160251, Achn345151, Achn106861, Achn307811, Achn234571, Achn361961, Achn338131, Achn182571, Achn306651, Achn017311, Achn381611, Achn317521, Achn282431, Achn154131, Achn143621, Achn365521, Achn046771, Achn113381, Achn221721, Achn170641,
Achn335401, Achn051101, Achn174671, Achn253271, Achn192801, Achn161751, Achn282941, Achn055151, Achn380991, Achn282481, Achn018191, Achn168921, Achn064461, Achn386581, Achn085171, Achn301221, Achn267571, Achn339681, Achn358181, Achn004711, Achn323221, Achn145641, Achn319821, Achn129241, Achn147981,
Achn002491, Achn214381, Achn162111, Achn080441, Achn050221, Achn155031, Achn107091, Achn247491, Achn053201, Achn040001, Achn050491, Achn067381, Achn324491, Achn157321, Achn237481, Achn377511, Achn086221, Achn363101, Achn384321, Achn187981, Achn149561, Achn005731, Achn237561, Achn166151, Achn096901,
Achn138321, Achn252211, Achn146851, Achn108271, Achn116761, Achn370551, Achn183581, Achn026221, Achn383691, Achn213571, Achn347011, Achn093141, Achn175911, Achn275451, Achn085191, Achn372481, Achn062921, Achn152691, Achn046601, Achn026271, Achn030641, Achn039071, Achn106471, Achn367171, Achn386781,
Achn221431, Achn307691, Achn356621, Achn064701, Achn122691, Achn175101, Achn119651, Achn365361, Achn315281, Achn379691, Achn093251, Achn088591, Achn159001, Achn096651, Achn078121, Achn116251, Achn260971, Achn005661, Achn082761, Achn068051, Achn159911, Achn040731, Achn144191, Achn089771, Achn197531,
Achn369461, Achn074011, Achn287071, Achn124251, Achn156881, Achn220221, Achn103141, Achn384471, Achn301861, Achn215941, Achn385191, Achn142741, Achn023281, Achn315541, Achn390101, Achn071611, Achn199501, Achn312301, Achn326921, Achn225981, Achn181141, Achn204581, Achn052141, Achn275871, Achn117691,
Achn201691, Achn324691, Achn166591, Achn021391, Achn225441, Achn311231, Achn349711, Achn123481, Achn068651, Achn104081, Achn032091, Achn138531, Achn133551, Achn381061, Achn210541, Achn320181, Achn359441, Achn111341, Achn355801, Achn231241, Achn361601, Achn009301, Achn372171, Achn291671, Achn355031,
Achn349541, Achn087251, Achn046911, Achn304411, Achn388621, Achn290241, Achn175801, Achn315801, Achn130791, Achn097101, Achn076261, Achn156781, Achn367771, Achn110131, Achn312431, Achn084201, Achn094041, Achn222241, Achn274691, Achn181151, Achn167071, Achn190261, Achn010901, Achn109771, Achn078081,
Achn066601, Achn352481, Achn252251, Achn082811, Achn130951, Achn385781, Achn254541, Achn071771, Achn337491, Achn065351, Achn002471, Achn241801, Achn116501, Achn319371, Achn254741, Achn035141, Achn294271, Achn029561, Achn160621, Achn161481, Achn284461, Achn251291, Achn158461, Achn273161, Achn300961,
Achn353841, Achn310641, Achn316791, Achn257871, Achn039441, Achn338251, Achn020491, Achn337471, Achn079711, Achn104501, Achn253181, Achn162701, Achn270021, Achn126071, Achn263891, Achn345381, Achn222731, Achn315781, Achn373931, Achn292071, Achn175741, Achn322711, Achn317561, Achn007931, Achn288711,
Achn056531, Achn050341, Achn153801, Achn254571, Achn080521, Achn191701, Achn244681, Achn074541, Achn280991, Achn366111, Achn081441, Achn004411, Achn185101, Achn096841, Achn092601, Achn076051, Achn067821, Achn345411, Achn156931, Achn204821, Achn221441, Achn311381, Achn374991, Achn113351, Achn038351,
Achn042191, Achn144561, Achn255351, Achn142391, Achn162991, Achn313291, Achn112191, Achn234171, Achn287011, Achn266641, Achn146511, Achn302751, Achn229061, Achn186531, Achn212741, Achn325751, Achn117371, Achn230371, Achn078911, Achn327481, Achn250981, Achn377631, Achn225171, Achn079761, Achn015681,
Achn247321, Achn386181, Achn214951, Achn330361, Achn310201, Achn170161, Achn230311, Achn162171, Achn043811, Achn036951, Achn101251, Achn100331, Achn019371, Achn294661, Achn240661, Achn218571, Achn351161, Achn029101, Achn163451, Achn051591, Achn372121, Achn343521, Achn123601, Achn187521, Achn368241,
Achn140141, Achn213581, Achn019001, Achn158771, Achn023831, Achn352311, Achn164611, Achn188031, Achn014591, Achn363431, Achn366181, Achn104871, Achn213311, Achn383631, Achn154101, Achn256211, Achn235811, Achn276051, Achn390971, Achn110761, Achn198801, Achn030411, Achn130161, Achn212061, Achn018961,
Achn250951, Achn275841, Achn138161, Achn162911, Achn316031, Achn041631, Achn047201, Achn347861, Achn050091, Achn110311, Achn367751, Achn138081, Achn354301, Achn357961, Achn119851, Achn071531, Achn166841, Achn246891, Achn099391, Achn334461, Achn315891, Achn282751, Achn322451, Achn243401, Achn113021,
Achn052421, Achn336741, Achn035221, Achn114731, Achn277941, Achn046571, Achn191941, Achn147451, Achn074211, Achn120131, Achn025961, Achn292321, Achn170581, Achn257981, Achn083771, Achn218051, Achn321771, Achn285251, Achn278681, Achn056361, Achn121771, Achn339551, Achn385441, Achn148381, Achn213021,
Achn046321, Achn042541, Achn337501, Achn065591, Achn330321, Achn285321, Achn268171, Achn003991, Achn377141, Achn132351, Achn213271, Achn261471, Achn175731, Achn296081, Achn073251, Achn375681, Achn324291, Achn148181, Achn370131, Achn333201, Achn291691, Achn125381, Achn373021, Achn003621, Achn171381,
Achn325741, Achn230931, Achn338981, Achn353861, Achn192281, Achn128531, Achn185601, Achn060981, Achn172841, Achn365951, Achn159541, Achn260451, Achn290331, Achn328461, Achn040121, Achn349261, Achn052491, Achn331641, Achn296911, Achn252831, Achn236891, Achn314851, Achn209211, Achn378951, Achn200891,
Achn288921, Achn279581, Achn347511, Achn361311, Achn369541, Achn387711, Achn310261, Achn276351, Achn263101, Achn144371, Achn275181, Achn064421, Achn222121, Achn377341, Achn381741, Achn270241, Achn353281, Achn038891, Achn112501, Achn345741, Achn236311, Achn349291, Achn319391, Achn380321, Achn013131,
Achn169971, Achn164221, Achn326331, Achn243631, Achn369421, Achn375101, Achn296211, Achn087411, Achn181301, Achn152951, Achn299451, Achn347801, Achn184521, Achn152901, Achn206741, Achn009381, Achn268751, Achn210881, Achn049091, Achn335011, Achn127531, Achn126011, Achn021331, Achn220521, Achn379561,
Achn074271, Achn219771, Achn183681, Achn323131, Achn117331, Achn274181, Achn101671, Achn193691, Achn320831, Achn354551, Achn007091, Achn127741, Achn374651, Achn345861, Achn200651, Achn238261, Achn250801, Achn174311, Achn341181, Achn185681, Achn258131, Achn002131, Achn177441, Achn354771, Achn182561,
Achn231201, Achn197311, Achn266341, Achn379131, Achn030611, Achn192351, Achn035241, Achn045591, Achn137751, Achn079091, Achn092721, Achn183861, Achn096511, Achn284111, Achn040241, Achn230651, Achn244131, Achn109181, Achn379771, Achn199441, Achn003501, Achn365491, Achn374791, Achn342601, Achn268231,
Achn279531, Achn178271, Achn139341, Achn342901, Achn138681, Achn191291, Achn031771, Achn330811, Achn226711, Achn093201, Achn115201, Achn130061, Achn213461, Achn231811, Achn080131, Achn193811, Achn312501, Achn295401, Achn063581, Achn110471, Achn047971, Achn160501, Achn160771, Achn201391, Achn142281,
Achn099081, Achn192741, Achn285261, Achn224281, Achn168861, Achn161711, Achn028431, Achn210251, Achn318051, Achn254621, Achn103151, Achn198821, Achn181551, Achn207531, Achn194191, Achn234981, Achn085481, Achn064081, Achn136181, Achn034661, Achn339041, Achn149171, Achn116941, Achn269791, Achn148511,
Achn026701, Achn241981, Achn050211, Achn166991, Achn069011, Achn068391, Achn041171, Achn061371, Achn017721, Achn387401, Achn277431, Achn214071, Achn168631, Achn070271, Achn129341, Achn191781, Achn338101, Achn248401, Achn047191, Achn005771, Achn363291, Achn380291, Achn060891, Achn088451, Achn165691,
Achn301581, Achn384261, Achn150621, Achn199541, Achn152931, Achn222721, Achn389251, Achn282651, Achn014361, Achn167661, Achn210711, Achn284641, Achn212951, Achn009621, Achn074071, Achn383441, Achn011271, Achn341381, Achn049041, Achn100271, Achn347771, Achn236001, Achn056811, Achn187361, Achn087311,
Achn286531, Achn083691, Achn251501, Achn356661, Achn160151, Achn263861, Achn130751, Achn355841, Achn024721, Achn025721, Achn041121, Achn247461, Achn070741, Achn378601, Achn054041, Achn033161, Achn147821, Achn069681, Achn350781, Achn162471, Achn049331, Achn375341, Achn217491, Achn354571, Achn286631,
Achn230441, Achn343251, Achn108751, Achn115781, Achn145891, Achn252391, Achn128181, Achn359661, Achn012931, Achn127421, Achn317951, Achn036611, Achn213121, Achn324851, Achn175511, Achn360461, Achn055491, Achn160141, Achn095171, Achn303131, Achn262831, Achn316521, Achn294241, Achn263241, Achn266401,
Achn279991, Achn160751, Achn326841, Achn316091, Achn101191, Achn116481, Achn265761, Achn231171, Achn362571, Achn310691, Achn321061, Achn357781, Achn096831, Achn187951, Achn179881, Achn254901, Achn185081, Achn075221, Achn370181, Achn246391, Achn367821, Achn289641, Achn114061, Achn162021, Achn013321,
Achn076421, Achn105771, Achn013081, Achn157571, Achn120661, Achn072411, Achn246161, Achn001551, Achn103431, Achn297401, Achn294311, Achn241351, Achn052391, Achn278121, Achn069851, Achn060721, Achn254141, Achn091651, Achn072931, Achn089441, Achn361691, Achn002551, Achn283851, Achn158851, Achn142781,
Achn260491, Achn201931, Achn347601, Achn270851, Achn152671, Achn292151, Achn003101, Achn352031, Achn011761, Achn230111, Achn367851, Achn077031
